# Propanoate metabolism - Paracoccidioides lutzii Pb01
KEGG pathway pbl00640
Organism: Paracoccidioides lutzii Pb01 (Eukaryotes > Fungi > Ascomycetes > Eurotiomycetes)
Genes are placed on KEGG's reference pathway by orthology. The organism may not use every step.
Only part of this genome's gene assignments is listed here.
Class: Metabolism > Carbohydrate metabolism

## Malonate semialdehyde pathway, propanoyl-CoA => acetyl-CoA (module M00013, complete in this genome)
Step 1: Propanoyl-CoA <=> Propenoyl-CoA. Propanoyl-CoA + Oxygen <=> Propenoyl-CoA + Hydrogen peroxide (R12356, EC 1.3.3.6). Catalysed by acyl-CoA oxidase: PAAG_03116, PAAG_07421, PAAG_07422.
Step 2: Propenoyl-CoA <=> 3-Hydroxypropionyl-CoA. 3-Hydroxypropionyl-CoA <=> Propenoyl-CoA + H2O (R03045, EC 4.2.1.17). Catalysed by enoyl-CoA hydratase: PAAG_06309.
Step 3: 3-Hydroxypropionyl-CoA => 3-Hydroxypropanoate. 3-Hydroxypropanoate + CoA <=> 3-Hydroxypropionyl-CoA + H2O (R03158, EC 3.1.2.4). Catalysed by 3-hydroxyisobutyryl-CoA hydrolase: PAAG_02554.
Step 4: 3-Hydroxypropanoate <=> 3-Oxopropanoate. 3-Hydroxypropanoate + NAD+ <=> 3-Oxopropanoate + NADH + H+ (R01608, EC 1.1.1.59). Catalysed by 3-hydroxyisobutyrate/3-hydroxypropionate dehydrogenase: PAAG_03978.
Step 5: 3-Oxopropanoate => Acetyl-CoA. 3-Oxopropanoate + CoA + NAD+ <=> Acetyl-CoA + CO2 + NADH + H+ (R00705, EC 1.2.1.18, 1.2.1.27). Catalysed by malonate-semialdehyde dehydrogenase (acetylating) / methylmalonate-semialdehyde dehydrogenase: PAAG_07036. Alternatively: 3-Oxopropanoate + CoA + NADP+ <=> Acetyl-CoA + CO2 + NADPH + H+ (R00706, EC 1.2.1.18). Catalysed by malonate-semialdehyde dehydrogenase (acetylating) / methylmalonate-semialdehyde dehydrogenase: PAAG_07036.

## Further reactions
- Oxaloacetate + Propanoyl-CoA <=> 2-Methylcitrate. 2-Methylcitrate + CoA <=> Propanoyl-CoA + Oxaloacetate + H2O (R00931, EC 2.3.3.5). Catalysed by 2-methylcitrate synthase: PAAG_04550.
- 2-Methylcitrate => (Z)-But-2-ene-1,2,3-tricarboxylate. 2-Methylcitrate <=> (Z)-But-2-ene-1,2,3-tricarboxylate + H2O (R04424, EC 4.2.1.79). Catalysed by 2-methylcitrate dehydratase: PAAG_04559.
- (2S,3R)-3-Hydroxybutane-1,2,3-tricarboxylate <=> Succinate. (2S,3R)-3-Hydroxybutane-1,2,3-tricarboxylate <=> Pyruvate + Succinate (R00409, EC 4.1.3.30). Catalysed by isocitrate/methylisocitrate lyase: PAAG_04549, PAAG_06951.
- Propanoyl-CoA <=> Propionyladenylate. Propionyladenylate + CoA <=> AMP + Propanoyl-CoA (R00926, EC 6.2.1.1, 6.2.1.17). Catalysed by acetyl-CoA synthetase: PAAG_02653; propionyl-CoA synthetase: PAAG_08517.
- Propionyladenylate <=> Propanoate. ATP + Propanoate <=> Diphosphate + Propionyladenylate (R01354, EC 6.2.1.1, 6.2.1.17). Catalysed by acetyl-CoA synthetase: PAAG_02653; propionyl-CoA synthetase: PAAG_08517.
- Thiamin diphosphate + 2-Oxobutanoate => 2-(alpha-Hydroxypropyl)thiamine diphosphate. 2-Oxobutanoate + Thiamin diphosphate <=> 2-(alpha-Hydroxypropyl)thiamine diphosphate + CO2 (R10996, EC 1.2.4.4). Catalysed by 2-oxoisovalerate dehydrogenase E1 component subunit alpha: PAAG_01310; 2-oxoisovalerate dehydrogenase E1 component subunit beta: PAAG_01194.
- 2-(alpha-Hydroxypropyl)thiamine diphosphate + Enzyme N6-(lipoyl)lysine <=> Enzyme N6-(S-propyldihydrolipoyl)lysine + Thiamin diphosphate (R10997, EC 1.2.4.4). Catalysed by 2-oxoisovalerate dehydrogenase E1 component subunit alpha: PAAG_01310; 2-oxoisovalerate dehydrogenase E1 component subunit beta: PAAG_01194.
- Enzyme N6-(S-propyldihydrolipoyl)lysine => Enzyme N6-(dihydrolipoyl)lysine + Propanoyl-CoA. Propanoyl-CoA + Enzyme N6-(dihydrolipoyl)lysine <=> CoA + Enzyme N6-(S-propyldihydrolipoyl)lysine (R10998, EC 2.3.1.168). Catalysed by 2-oxoisovalerate dehydrogenase E2 component (dihydrolipoyl transacylase): PAAG_02769.
- Enzyme N6-(dihydrolipoyl)lysine => Enzyme N6-(lipoyl)lysine. Enzyme N6-(dihydrolipoyl)lysine + NAD+ <=> Enzyme N6-(lipoyl)lysine + NADH + H+ (R07618, EC 1.8.1.4). Catalysed by dihydrolipoyl dehydrogenase: PAAG_03330.
- Propanoate <=> Propanoyl phosphate. ATP + Propanoate <=> ADP + Propanoyl phosphate (R01353, EC 2.7.2.1). Catalysed by acetate kinase: PAAG_07180.
- beta-Alanine <=> 3-Oxopropanoate. beta-Alanine + 2-Oxoglutarate <=> 3-Oxopropanoate + L-Glutamate (R00908, EC 2.6.1.19). Catalysed by 4-aminobutyrate aminotransferase / (S)-3-amino-2-methylpropionate transaminase: PAAG_00468.
- Acetyl-CoA => Malonyl-CoA. ATP + Acetyl-CoA + HCO3- <=> ADP + Orthophosphate + Malonyl-CoA (R00742, EC 6.4.1.2). Catalysed by acetyl-CoA carboxylase / biotin carboxylase 1: PAAG_08731.
- (S)-Methylmalonate semialdehyde => Propanoyl-CoA. (S)-Methylmalonate semialdehyde + CoA + NAD+ <=> Propanoyl-CoA + CO2 + NADH + H+ (R00935, EC 1.2.1.27). Catalysed by malonate-semialdehyde dehydrogenase (acetylating) / methylmalonate-semialdehyde dehydrogenase: PAAG_07036.
- Succinate <=> Succinyl-CoA. GTP + Succinate + CoA <=> GDP + Orthophosphate + Succinyl-CoA (R00432, EC 6.2.1.4). Catalysed by succinyl-CoA synthetase alpha subunit: PAAG_00417, PAAG_03040; succinyl-CoA synthetase beta subunit: PAAG_01463.

## Modules complete in this genome
- Malonate semialdehyde pathway, propanoyl-CoA => acetyl-CoA (M00013)
